# Protein homeostasis > ubiquitin-proteasome system > N-degron pathways > Ac/N-degron pathway > Doa10 E3 ubiquitin ligase complex > E3 ubiquitin ligase component Doa10

Organism: Oryza sativa ssp. japonica
Source: MapMan bin assignment (PLAZA 5.0)

Genes assigned to this bin (2):
- LOC4341618 (probable E3 ubiquitin ligase SUD1)
- LOC9272448 (probable E3 ubiquitin ligase SUD1)

Identifier: 19.2.1.1.1.1
Parent bin: Protein homeostasis > ubiquitin-proteasome system > N-degron pathways > Ac/N-degron pathway > Doa10 E3 ubiquitin ligase complex
